D-Amino acid metabolism - Sinorhizobium kummerowiae
KEGG pathway skm00470
Organism: Sinorhizobium kummerowiae (Prokaryotes > Bacteria > Alphaproteobacteria > Sinorhizobium)
Genes are placed on KEGG's reference pathway by orthology. The organism may not use every step.
Class: Metabolism > Metabolism of other amino acids

[Hydroxyproline degradation, trans-4-hydroxy-L-proline => 2-oxoglutarate (module M00948, partly present)]
1. Hydroxyproline <=> cis-4-Hydroxy-D-proline (R03296, EC 5.1.1.8). Catalysed by 4-hydroxyproline epimerase: PZL22_001038.
2. cis-4-Hydroxy-D-proline => 1-Pyrroline-4-hydroxy-2-carboxylate. Reaction R11428. No gene is listed for this step.
3. 1-Pyrroline-4-hydroxy-2-carboxylate => 2,5-Dioxopentanoate. 1-Pyrroline-4-hydroxy-2-carboxylate + H2O <=> 2,5-Dioxopentanoate + Ammonia (R02280, EC 3.5.4.22). Catalysed by 1-pyrroline-4-hydroxy-2-carboxylate deaminase: PZL22_001029.
4. 2,5-Dioxopentanoate => 2-Oxoglutarate. 2,5-Dioxopentanoate + NADP+ + H2O <=> 2-Oxoglutarate + NADPH + H+ (R00264, EC 1.2.1.26). Catalysed by 2,5-dioxopentanoate dehydrogenase: PZL22_001032.

[Further reactions]
- D-Arginine => 5-Guanidino-2-oxopentanoate. D-Arginine + Acceptor + H2O <=> 5-Guanidino-2-oxopentanoate + Ammonia + Reduced acceptor (R11018, EC 1.4.99.6). Catalysed by D-arginine dehydrogenase: PZL22_000104.
- D-Ornithine <=> 5-Amino-2-oxopentanoic acid. D-Ornithine + 2-Oxo acid <=> 5-Amino-2-oxopentanoic acid + D-Amino acid (R02459, EC 2.6.1.21). Catalysed by D-alanine transaminase: PZL22_001624, PZL22_005685.
- D-Arginine <=> 5-Guanidino-2-oxopentanoate. D-Arginine + 2-Oxo acid <=> 5-Guanidino-2-oxopentanoate + D-Amino acid (R02924, EC 2.6.1.21). Catalysed by D-alanine transaminase: PZL22_001624, PZL22_005685.
- L-Alanine <=> D-Alanine (R00401, EC 5.1.1.1). Catalysed by alanine racemase: alr (PZL22_004745).
- D-Alanine <=> Pyruvate. D-Alanine + 2-Oxoglutarate <=> Pyruvate + D-Glutamate (R01148, EC 2.6.1.21). Catalysed by D-alanine transaminase: PZL22_001624, PZL22_005685.
- D-Alanine => D-Alanyl-D-alanine. ATP + 2 D-Alanine <=> ADP + Orthophosphate + D-Alanyl-D-alanine (R01150, EC 6.3.2.4). Catalysed by D-alanine-D-alanine ligase: PZL22_002507.
- D-Alanine <=> Pyruvate. D-Amino acid + Pyruvate <=> 2-Oxo acid + D-Alanine (R01344, EC 2.6.1.21). Catalysed by D-alanine transaminase: PZL22_001624, PZL22_005685.
- L-Aspartate <=> D-Aspartate (R00491, EC 5.1.1.13). Catalysed by aspartate racemase: PZL22_002414.
- D-Glutamine => D-Glutamate. D-Glutamine + H2O <=> D-Glutamate + Ammonia (R01579, EC 3.5.1.2). Catalysed by glutaminase: PZL22_002040; phosphoribosylformylglycinamidine synthase subunit PurQ / glutaminase: purQ (PZL22_002027).
- D-Glutamate => UDP-N-acetylmuramoyl-L-alanyl-D-glutamate. ATP + UDP-N-acetylmuramoyl-L-alanine + D-Glutamate <=> ADP + Orthophosphate + UDP-N-acetylmuramoyl-L-alanyl-D-glutamate (R02783, EC 6.3.2.9). Catalysed by UDP-N-acetylmuramoylalanine--D-glutamate ligase: murD (PZL22_002514).
- N-Acetyl-D-glutamate <=> N-Acetyl-L-glutamate (R13097, EC 5.1.1.25). Catalysed by L-Ala-D/L-Glu epimerase / N-acetyl-D-glutamate racemase: PZL22_002090.
- L-Glutamate <=> D-Glutamate (R00260, EC 5.1.1.3). Catalysed by glutamate racemase: murI (PZL22_002043).
- D-Phenylalanine <=> Phenylpyruvate. D-Phenylalanine + 2-Oxoglutarate <=> Phenylpyruvate + D-Glutamate (R01582, EC 2.6.1.21). Catalysed by D-alanine transaminase: PZL22_001624, PZL22_005685.
- LL-2,6-Diaminoheptanedioate <=> meso-2,6-Diaminoheptanedioate (R02735, EC 5.1.1.7). Catalysed by diaminopimelate epimerase: dapF (PZL22_003511).
- meso-2,6-Diaminoheptanedioate => L-Lysine. meso-2,6-Diaminoheptanedioate <=> L-Lysine + CO2 (R00451, EC 4.1.1.20). Catalysed by diaminopimelate decarboxylase: lysA (PZL22_002952).
- D-Lysine => 6-Amino-2-oxohexanoate. D-Lysine + 2-Oxo acid <=> 6-Amino-2-oxohexanoate + D-Amino acid (R02851, EC 2.6.1.21). Catalysed by D-alanine transaminase: PZL22_001624, PZL22_005685.

[Compounds on the reference map, across all species]
Pyruvate; L-Glutamate; 2-Oxoglutarate; Oxaloacetate; Glycine; L-Alanine; L-Lysine; L-Aspartate; L-Arginine; L-Glutamine; L-Serine; L-Methionine; L-Ornithine; L-Phenylalanine; Acetaldehyde; L-Cysteine; D-Alanine; Putrescine; L-Histidine; L-Proline; Phenylpyruvate; L-Threonine; D-Glutamate; D-Aspartate; 5-Aminopentanoate; 2,5-Dioxopentanoate; D-Ornithine; N-Acetyl-L-glutamate; LL-2,6-Diaminoheptanedioate; meso-2,6-Diaminoheptanedioate; UDP-N-acetylmuramoyl-L-alanyl-D-glutamate; D-Lysine; D-Serine; D-Proline; D-Arginine; D-Cysteine; D-Glutamine; D-Threonine; D-Methionine; D-Alanyl-D-alanine; 5-Amino-2-oxopentanoic acid; Hydroxyproline; 4-Methylthio-2-oxobutanoic acid; Bacitracin; Cadaverine; D-Lombricine; 5-Oxo-D-proline; D-Phenylalanine; N-Phospho-D-lombricine; 6-Amino-2-oxohexanoate; 2-Amino-4-oxopentanoic acid; cis-4-Hydroxy-D-proline; 1-Pyrroline-2-carboxylate; 5-Guanidino-2-oxopentanoate; 5-D-Glutamyl-D-glutamyl-peptide; (2R,4S)-2,4-Diaminopentanoate; O-D-Alanyl-poly(ribitol phosphate); 1-Pyrroline-4-hydroxy-2-carboxylate; D-Alanyl-alanyl-poly(glycerolphosphate); (2R,5S)-2,5-Diaminohexanoate; N-Acetyl-D-phenylalanine; 2-Amino-5-oxohexanoate; Linatine; 2-Oxo-4-hydroxy-5-aminovalerate; Pyrrole-2-carboxylate; D-Histidine; Staphylopine; (2S)-2-Amino-4-{[(1R)-1-carboxy-2-(1H-imidazol-4-yl)ethyl]amino}butanoate; N-Acetyl-D-glutamate

[Related pathways]
- Glycolysis / Gluconeogenesis; Citrate cycle (TCA cycle); Alanine, aspartate and glutamate metabolism; Glycine, serine and threonine metabolism; Cysteine and methionine metabolism; Lysine biosynthesis; Lysine degradation; Arginine and proline metabolism; Histidine metabolism; Phenylalanine metabolism; Peptidoglycan biosynthesis; Pyruvate metabolism
